# Ubiquinone and other terpenoid-quinone biosynthesis - Amycolatopsis roodepoortensis
KEGG pathway aroo00130
Organism: Amycolatopsis roodepoortensis (Prokaryotes > Bacteria > Actinomycetota > Amycolatopsis)
The steps and any description are KEGG's general ones. This genome's genes are matched to them by orthology.
Class: Metabolism > Metabolism of cofactors and vitamins

Ubiquinone (UQ), also called coenzyme Q, and plastoquinone (PQ) are electron carriers in oxidative phosphorylation and photosynthesis, respectively. The quinoid nucleus of ubiquinone is derived from the shikimate pathway; 4-hydroxybenzoate is directly formed from chorismate in bacteria, while it can be formed from either chorismate or tyrosine in yeast. The following biosynthesis of terpenoid moiety involves reactions of prenylation, decarboxylation, and three hydroxylations alternating with three methylations. The order of these reactions are somewhat different between bacteria and yeast. Phylloquinone (vitamin K1), menaquinone (vitamin K2), and tocopherol (vitamin E) are fat-soluble vitamins. Phylloquinone is a compound present in all photosynthetic plants serving as a cofactor for photosystem I-mediated electron transport. Menaquinone is an obligatory component of the electron-transfer pathway in bacteria.

## Menaquinone biosynthesis, chorismate (+ polyprenyl-PP) => menaquinol (module M00116, partly present)
Step 1: Chorismate <=> Isochorismate (R01717, EC 5.4.4.2). Catalysed by isochorismate synthase: NQK81_04820, NQK81_29665.
Step 2: Isochorismate => 2-Succinyl-5-enolpyruvyl-6-hydroxy-3-cyclohexene-1-carboxylate. Isochorismate + 2-Oxoglutarate <=> 2-Succinyl-5-enolpyruvyl-6-hydroxy-3-cyclohexene-1-carboxylate + CO2 (R08165, EC 2.2.1.9). Catalysed by 2-succinyl-5-enolpyruvyl-6-hydroxy-3-cyclohexene-1-carboxylate synthase: menD (NQK81_20275).
Step 3: 2-Succinyl-5-enolpyruvyl-6-hydroxy-3-cyclohexene-1-carboxylate => (1R,6R)-6-Hydroxy-2-succinylcyclohexa-2,4-diene-1-carboxylate. Reaction R08166. No gene is listed for this step.
Step 4: (1R,6R)-6-Hydroxy-2-succinylcyclohexa-2,4-diene-1-carboxylate => 2-Succinylbenzoate. 2-Succinylbenzoate + H2O <=> (1R,6R)-6-Hydroxy-2-succinylcyclohexa-2,4-diene-1-carboxylate (R04031, EC 4.2.1.113). Catalysed by o-succinylbenzoate synthase: NQK81_28935, menC (NQK81_44875).
Step 5: 2-Succinylbenzoate => 2-Succinylbenzoyl-CoA. ATP + 2-Succinylbenzoate + CoA <=> AMP + Diphosphate + 2-Succinylbenzoyl-CoA (R04030, EC 6.2.1.26). Catalysed by o-succinylbenzoate---CoA ligase: menE (NQK81_20290).
Step 6: 2-Succinylbenzoyl-CoA <=> 1,4-Dihydroxy-2-naphthoyl-CoA. 2-Succinylbenzoyl-CoA <=> 1,4-Dihydroxy-2-naphthoyl-CoA + H2O (R07263, EC 4.1.3.36). Catalysed by naphthoate synthase: NQK81_20280.
Step 7: 1,4-Dihydroxy-2-naphthoyl-CoA => 1,4-Dihydroxy-2-naphthoate. Reaction R07262. No gene is listed for this step.
Step 8: 1,4-Dihydroxy-2-naphthoate + all-trans-Polyprenyl diphosphate => Demethylmenaquinol. all-trans-Polyprenyl diphosphate + 1,4-Dihydroxy-2-naphthoate <=> Demethylmenaquinol + Diphosphate + CO2 (R10757, EC 2.5.1.74). Catalysed by 1,4-dihydroxy-2-naphthoate polyprenyltransferase: NQK81_20295.
Step 9: Demethylmenaquinol => Menaquinol. Demethylmenaquinol + S-Adenosyl-L-methionine <=> Menaquinol + S-Adenosyl-L-homocysteine (R09736, EC 2.1.1.163). Catalysed by demethylmenaquinone methyltransferase / 2-methoxy-6-polyprenyl-1,4-benzoquinol methylase: NQK81_20240.

## Further reactions
- 2-Methoxy-6-all-trans-polyprenyl-1,4-benzoquinol => 5-Methoxy-2-methyl-3-(all-trans-polyprenyl)benzene-1,4-diol. S-Adenosyl-L-methionine + 2-Methoxy-6-all-trans-polyprenyl-1,4-benzoquinol <=> S-Adenosyl-L-homocysteine + 5-Methoxy-2-methyl-3-(all-trans-polyprenyl)benzene-1,4-diol (R09737, EC 2.1.1.201). Catalysed by demethylmenaquinone methyltransferase / 2-methoxy-6-polyprenyl-1,4-benzoquinol methylase: NQK81_20240.
- 6-Amino-6-deoxyfutalosine => Futalosine. 6-Amino-6-deoxyfutalosine + H2O <=> Futalosine + Ammonia (R10695, EC 3.5.4.40). Catalysed by aminodeoxyfutalosine deaminase: add (NQK81_10980).
- Phylloquinone => Phylloquinol. Phylloquinone + NADH + H+ <=> Phylloquinol + NAD+ (R03816, EC 1.6.5.2). Catalysed by NAD(P)H dehydrogenase (quinone): NQK81_18185; NAD(P)H dehydrogenase (quinone): wrbA (NQK81_11085); NAD(P)H dehydrogenase (quinone): NQK81_39725.
- Menaquinone => Menaquinol. Menaquinone + H+ + NADH <=> Menaquinol + NAD+ (R02964, EC 1.6.5.2). Catalysed by NAD(P)H dehydrogenase (quinone): NQK81_18185; NAD(P)H dehydrogenase (quinone): wrbA; NAD(P)H dehydrogenase (quinone): NQK81_39725.
- 3-(4-Hydroxyphenyl)pyruvate => Homogentisate. 3-(4-Hydroxyphenyl)pyruvate + Oxygen <=> Homogentisate + CO2 (R02521, EC 1.13.11.27). Catalysed by 4-hydroxyphenylpyruvate dioxygenase: hppD (NQK81_31440).
- 2-Polyprenyl-6-methoxy-1,4-benzoquinone + S-Adenosyl-L-methionine <=> 2-Polyprenyl-3-methyl-6-methoxy-1,4-benzoquinone + S-Adenosyl-L-homocysteine (R08774). Catalysed by demethylmenaquinone methyltransferase / 2-methoxy-6-polyprenyl-1,4-benzoquinol methylase: NQK81_20240.
